# Nucleotide metabolism > purines > catabolism > allantoate amidohydrolase (AAH)

Organism: Anthoceros agrestis
Source: MapMan bin assignment (PLAZA 5.0)

Genes assigned to this bin (1):
- AagrBONN_evm.TU.Sc2ySwM_344.4392

Identifier: 6.1.5.8
Parent bin: Nucleotide metabolism > purines > catabolism
